Organism: Spirobacillus cienkowskii. Proteins placed by automatic annotation (unreviewed entries).

Sub-pathway: UDP-alpha-D-glucuronate from UDP-alpha-D-glucose
Step 1 of 1: UDP-glucose 6-dehydrogenase (EC 1.1.1.22). Genes: DCC88_12125 (A0A369KNE4)
  UDP-alpha-D-glucose + 2 NAD(+) + H2O = UDP-alpha-D-glucuronate + 2 NADH + 3 H(+) [RHEA:23596]

Pathway: UDP-alpha-D-glucuronate biosynthesis (nucleotide-sugar biosynthesis) in Spirobacillus cienkowskii.
